L-phenylalanine degradation in Rhodococcus koreensis

Class: Amino-acid degradation. Proteins placed by automatic annotation (unreviewed entries).

Other members. Genes: SAMN04490239_7091 (A0A1H4YF12)
